# Ubiquinone and other terpenoid-quinone biosynthesis - Microbacterium horticulturae
KEGG pathway mhot00130
Organism: Microbacterium horticulturae (Prokaryotes > Bacteria > Actinomycetota > Microbacterium)
Projected from a reference pathway through KEGG orthologs, so not all of it need apply to this organism.
Only part of this genome's gene assignments is listed here.
Class: Metabolism > Metabolism of cofactors and vitamins

Reactions:
  Isochorismate => 2-Succinyl-5-enolpyruvyl-6-hydroxy-3-cyclohexene-1-carboxylate. Isochorismate + 2-Oxoglutarate <=> 2-Succinyl-5-enolpyruvyl-6-hydroxy-3-cyclohexene-1-carboxylate + CO2 (R08165, EC 2.2.1.9). Catalysed by 2-succinyl-5-enolpyruvyl-6-hydroxy-3-cyclohexene-1-carboxylate synthase: menD (PU630_03545).
